A KEGG organism pathway
Organism: Balaenoptera musculus (blue whale) (Eukaryotes > Animals > Mammals > Artiodactyla)
Genes are placed on KEGG's reference pathway by orthology. The organism may not use every step.

Reaction sequence 1
1. L-Glutamate => gamma-L-Glutamyl-L-cysteine. ATP + L-Glutamate + L-Cysteine <=> ADP + Orthophosphate + gamma-L-Glutamyl-L-cysteine (R00894, EC 6.3.2.2). Catalysed by glutamate---cysteine ligase catalytic subunit: GCLC (118903717); glutamate---cysteine ligase regulatory subunit: GCLM (118895978).
2. gamma-L-Glutamyl-L-cysteine => Glutathione. ATP + gamma-L-Glutamyl-L-cysteine + Glycine <=> ADP + Orthophosphate + Glutathione (R00497, EC 6.3.2.3). Catalysed by glutathione synthase: GSS (118881046).

Further reactions
* gamma-L-Glutamyl-L-cysteine => L-Cysteine + 5-Oxoproline. gamma-L-Glutamyl-L-cysteine <=> 5-Oxoproline + L-Cysteine (R02743, EC 4.3.2.9). Catalysed by gamma-glutamylcyclotransferase: GGCT (118901081).
* 5-Oxoproline => L-Glutamate. ATP + 5-Oxoproline + 2 H2O <=> ADP + Orthophosphate + L-Glutamate (R00251, EC 3.5.2.9). Catalysed by 5-oxoprolinase (ATP-hydrolysing): OPLAH (118883378).
* NADPH + Glutathione disulfide => NADP+ + Glutathione. 2 Glutathione + NADP+ <=> Glutathione disulfide + NADPH + H+ (R00115, EC 1.8.1.7). Catalysed by glutathione reductase (NADPH): GSR (118887910).
* Glutathione => Glutathione disulfide. Hydrogen peroxide + 2 Glutathione <=> Glutathione disulfide + 2 H2O (R00274, EC 1.11.1.9). Catalysed by glutathione peroxidase: GPX7 (118883895), GPX2 (118890655), GPX8 (118893452), GPX3 (118893531), GPX6 (118903981), 118903983, GPX1 (118904421).
* Glutathione => Cys-Gly + L-Glutamate. Glutathione + H2O <=> Cys-Gly + L-Glutamate (R00494, EC 3.4.19.13). Catalysed by gamma-glutamyltranspeptidase / glutathione hydrolase: GGT7 (118881806), GGT6 (118886175); gamma-glutamyltranspeptidase / glutathione hydrolase / leukotriene-C4 hydrolase: GGT5 (118906876), GGT1 (118906878).
* Cys-Gly => Glycine + L-Cysteine. Cys-Gly + H2O <=> L-Cysteine + Glycine (R00899, EC 3.4.11.1, 3.4.11.2). Catalysed by aminopeptidase N: ANPEP (118891289); cytosol aminopeptidase: 118881541, LAP3 (118896004).
* Glutathione + L-Amino acid => (5-L-Glutamyl)-L-amino acid + Cys-Gly. Glutathione + L-Amino acid <=> Cys-Gly + (5-L-Glutamyl)-L-amino acid (R01262, EC 2.3.2.2). Catalysed by gamma-glutamyltranspeptidase / glutathione hydrolase: GGT7, GGT6; gamma-glutamyltranspeptidase / glutathione hydrolase / leukotriene-C4 hydrolase: GGT5, GGT1.
* (5-L-Glutamyl)-L-amino acid <=> 5-Oxoproline + L-Amino acid (R03749, EC 4.3.2.9). Catalysed by gamma-glutamylcyclotransferase: GGCT.
* Glutathione => Glutathione disulfide. Insulin + 2 Glutathione <=> Reduced insulin + Glutathione disulfide (R02824, EC 1.8.4.2). Catalysed by protein-disulfide reductase (glutathione): TXNDC12 (118900879).
* Glutathione => Glutathione disulfide. Lipid hydroperoxide + 2 Glutathione <=> Lipid + Glutathione disulfide + 2 H2O (R03167, EC 1.11.1.12). Catalysed by phospholipid-hydroperoxide glutathione peroxidase: GPX4 (118893604).
* RX + Glutathione => R-S-Glutathione. RX + Glutathione <=> Halide + R-S-Glutathione (R03522, EC 2.5.1.18). Catalysed by glutathione S-transferase: 118880294, MGST3 (118880897), 118882351, GSTO2 (118882666), 118882667, 118886122, MGST2 (118895776), MGST1 (118902175), 118903559, 118904328, GSTA4 (118904420), 118906906, 118906907; prostaglandin-H2 D-isomerase / glutathione transferase: HPGDS (118896028); glutathione S-transferase kappa 1: GSTK1 (118901126); glutathione S-transferase P: GSTP1 (118899700), 118900275; glutathione transferase: LANCL1 (118898245).
* R-S-Glutathione => R-S-Cysteinylglycine + L-Glutamate. R-S-Glutathione + H2O <=> R-S-Cysteinylglycine + L-Glutamate (R03916, EC 2.3.2.2). Catalysed by gamma-glutamyltranspeptidase / glutathione hydrolase: GGT7, GGT6; gamma-glutamyltranspeptidase / glutathione hydrolase / leukotriene-C4 hydrolase: GGT5, GGT1.
* R-S-Cysteinylglycine => S-Substituted L-cysteine + Glycine. R-S-Cysteinylglycine + H2O <=> S-Substituted L-cysteine + Glycine (R04951, EC 3.4.11.1, 3.4.11.2). Catalysed by aminopeptidase N: ANPEP; cytosol aminopeptidase: 118881541, LAP3.
* S-Substituted L-cysteine + Acetyl-CoA => S-Substituted N-acetyl-L-cysteine. Acetyl-CoA + S-Substituted L-cysteine <=> CoA + S-Substituted N-acetyl-L-cysteine (R04950, EC 2.3.1.80). Catalysed by N-acetyltransferase 8: NAT8 (118905692).
* Glutathione => Glutathione disulfide. Protein dithiol + Glutathione disulfide <=> Protein disulfide + 2 Glutathione (R03915, EC 1.8.4.2). Catalysed by protein-disulfide reductase (glutathione): TXNDC12.
* Glutathione <=> Cys-Gly + 5-Oxoproline (R11861, EC 4.3.2.7). Catalysed by glutathione-specific gamma-glutamylcyclotransferase: 118886594, CHAC1 (118890307), CHAC2 (118905631).
* Glutathione => Glutathione disulfide. 2 Glutathione + ROOH <=> Glutathione disulfide + H2O + ROH (R12578, EC 1.11.1.27). Catalysed by peroxiredoxin 6: PRDX6 (118905173).
* Spermidine => Spermine. S-Adenosylmethioninamine + Spermidine <=> 5'-Methylthioadenosine + Spermine (R02869, EC 2.5.1.22). Catalysed by spermine synthase: 118883086, 118884363, SMS (118889188).
* Tryparedoxin => Tryparedoxin disulfide. 2'-Deoxyribonucleoside diphosphate + Tryparedoxin disulfide + H2O <=> Ribonucleoside diphosphate + Tryparedoxin (R08363, EC 1.17.4.1). Catalysed by ribonucleoside-diphosphate reductase subunit M1: RRM1 (118899367); ribonucleoside-diphosphate reductase subunit M2: RRM2B (118883704), 118897756, RRM2 (118906419).
* Trypanothione => Trypanothione disulfide. 2'-Deoxyribonucleoside diphosphate + Trypanothione disulfide + H2O <=> Ribonucleoside diphosphate + Trypanothione (R08364, EC 1.17.4.1). Catalysed by ribonucleoside-diphosphate reductase subunit M1: RRM1; ribonucleoside-diphosphate reductase subunit M2: RRM2B, 118897756, RRM2.
* NADP+ => NADPH. Isocitrate + NADP+ <=> 2-Oxoglutarate + CO2 + NADPH + H+ (R00267, EC 1.1.1.42). Catalysed by isocitrate dehydrogenase: IDH2 (118891273), IDH1 (118897941).
* NADP+ => NADPH. 6-Phospho-D-gluconate + NADP+ <=> D-Ribulose 5-phosphate + CO2 + NADPH + H+ (R01528, EC 1.1.1.44). Catalysed by 6-phosphogluconate dehydrogenase: PGD (118889740).
* NADP+ => NADPH. beta-D-Glucose 6-phosphate + NADP+ <=> D-Glucono-1,5-lactone 6-phosphate + NADPH + H+ (R02736, EC 1.1.1.363, 1.1.1.49). Catalysed by glucose-6-phosphate 1-dehydrogenase: G6PD (118889044).
* L-Ornithine => Putrescine. L-Ornithine <=> Putrescine + CO2 (R00670, EC 4.1.1.17). Catalysed by ornithine decarboxylase: 118895617, ODC1 (118906308).
* Putrescine => Spermidine. S-Adenosylmethioninamine + Putrescine <=> 5'-Methylthioadenosine + Spermidine (R01920, EC 2.5.1.16). Catalysed by spermidine synthase: 118888628, SRM (118891792).
* Cadaverine => Aminopropylcadaverine. S-Adenosylmethioninamine + Cadaverine <=> 5'-Methylthioadenosine + Aminopropylcadaverine (R08359, EC 2.5.1.16). Catalysed by spermidine synthase: 118888628, SRM.

This pathway is Glutathione metabolism - Balaenoptera musculus (blue whale).
KEGG pathway bmus00480
Class: Metabolism > Metabolism of other amino acids

Modules complete in this genome
* Glutathione biosynthesis, glutamate => glutathione (M00118)
